Galactose metabolism in Edwardsiella tarda FL6-60

Class: Carbohydrate metabolism. Proteins placed by automatic annotation (unreviewed entries).

Member: galactokinase (EC 2.7.1.6). Genes: galK (ETAF_2307, A0A0H3DSL5)
  alpha-D-galactose + ATP = alpha-D-galactose 1-phosphate + ADP + H(+) [RHEA:13553]
Member: UDP-glucose--hexose-1-phosphate uridylyltransferase (EC 2.7.7.12). Genes: ETAF_2306 (A0A0H3DWS2)
  alpha-D-galactose 1-phosphate + UDP-alpha-D-glucose = alpha-D-glucose 1-phosphate + UDP-alpha-D-galactose [RHEA:13989]
Member: UDP-glucose 4-epimerase (EC 5.1.3.2). Genes: ETAF_1119 (A0A0H3DPJ9), ETAF_2305 (A0A0H3DV98)
  UDP-alpha-D-glucose = UDP-alpha-D-galactose [RHEA:22168]
